UMP biosynthesis via salvage pathway in Planifilum fulgidum

Class: Pyrimidine metabolism. Proteins placed by automatic annotation (unreviewed entries).

Sub-pathway: UMP from uracil
Step 1 of 1: uracil phosphoribosyltransferase (EC 2.4.2.9). Genes: upp (SAMN04488025_105114, A0A1I2LN98)
  UMP + diphosphate = 5-phospho-alpha-D-ribose 1-diphosphate + uracil [RHEA:13017]

Sub-pathway: UMP from uridine
Step 1 of 1: uridine/cytidine kinase (EC 2.7.1.48). Genes: udk (SAMN04488025_12130, A0A1I2Q0E0)
  uridine + ATP = UMP + ADP + H(+) [RHEA:16825]
  cytidine + ATP = CMP + ADP + H(+) [RHEA:24674]
